Pathway: Propanoate metabolism - Pseudolactococcus paracarnosus
KEGG pathway lpaa00640
Organism: Pseudolactococcus paracarnosus (Prokaryotes > Bacteria > Bacilli > Pseudolactococcus)
Derived from the reference map by orthology, which does not show that the pathway is active here.
Class: Metabolism > Carbohydrate metabolism

## Reactions
Propanoyl phosphate <=> Propanoyl-CoA. Propanoyl-CoA + Orthophosphate <=> Propanoyl phosphate + CoA (R00921, EC 2.3.1.8). Catalysed by phosphate acetyltransferase: BHS01_06490.
2-Oxobutanoate <=> Propanoyl-CoA. 2-Oxobutanoate + CoA <=> Propanoyl-CoA + Formate (R06987, EC 2.3.1.54). Catalysed by formate C-acetyltransferase: BHS01_02600.
Enzyme N6-(dihydrolipoyl)lysine => Enzyme N6-(lipoyl)lysine. Enzyme N6-(dihydrolipoyl)lysine + NAD+ <=> Enzyme N6-(lipoyl)lysine + NADH + H+ (R07618, EC 1.8.1.4). Catalysed by dihydrolipoyl dehydrogenase: BHS01_07435.
Propanoate <=> Propanoyl phosphate. ATP + Propanoate <=> ADP + Propanoyl phosphate (R01353, EC 2.7.2.1). Catalysed by acetate kinase: BHS01_02245.
Acetyl-CoA => Malonyl-CoA. ATP + Acetyl-CoA + HCO3- <=> ADP + Orthophosphate + Malonyl-CoA (R00742, EC 6.4.1.2). Catalysed by acetyl-CoA carboxylase, biotin carboxylase subunit: BHS01_07375; acetyl-CoA carboxylase carboxyl transferase subunit alpha: BHS01_07365; acetyl-CoA carboxylase carboxyl transferase subunit beta: BHS01_07370; acetyl-CoA carboxylase biotin carboxyl carrier protein: BHS01_07385.
2-Hydroxybutanoic acid <=> 2-Oxobutanoate. 2-Hydroxybutanoic acid + NAD+ <=> 2-Oxobutanoate + NADH + H+ (R01000, EC 1.1.1.27). Catalysed by L-lactate dehydrogenase: BHS01_09190, BHS01_04515.

## Compounds on the reference map, across all species
Acetyl-CoA; Succinate; Thiamin diphosphate; Malonyl-CoA; Succinyl-CoA; beta-Alanine; Propanoyl-CoA; 2-Oxobutanoate; Glycerone phosphate; Propanoate; (S)-Lactate; 3-Oxopropanoate; (S)-Lactaldehyde; Propanal; Acrylic acid; Methylglyoxal; Propane-1,2-diol; (S)-Methylmalonyl-CoA; Propynoate; Lactoyl-CoA; Propenoyl-CoA; 3-Hydroxypropanoate; (R)-Methylmalonyl-CoA; Methylmalonate; 2-Methylcitrate; beta-Alanyl-CoA; Propanoyl phosphate; (Z)-But-2-ene-1,2,3-tricarboxylate; (2S,3R)-3-Hydroxybutane-1,2,3-tricarboxylate; Hydroxyacetone; 3-Hydroxypropionyl-CoA; Propane-1-ol; Propionyladenylate; 2-Hydroxybutanoic acid; 3-Oxopropionyl-CoA; (S)-Methylmalonate semialdehyde; Enzyme N6-(lipoyl)lysine; Enzyme N6-(dihydrolipoyl)lysine; 2-(alpha-Hydroxypropyl)thiamine diphosphate; Enzyme N6-(S-propyldihydrolipoyl)lysine; 2-Methyl-trans-aconitate

## Related pathways
Glycolysis / Gluconeogenesis; Citrate cycle (TCA cycle); Glycine, serine and threonine metabolism; Cysteine and methionine metabolism; Valine, leucine and isoleucine degradation; Pyruvate metabolism; C5-Branched dibasic acid metabolism; Pantothenate and CoA biosynthesis
